# DNA damage response > homologous recombination repair (HR) > BRCC DNA-damage response complex > component BRCC36

Organism: Ceratophyllum demersum
Source: MapMan bin assignment (PLAZA 5.0)

Genes assigned to this bin (2):
- CDE02G1452
- CDE01G0292

Identifier: 14.3.2.2
Parent bin: DNA damage response > homologous recombination repair (HR) > BRCC DNA-damage response complex
